Phytohormone action > abscisic acid > perception and signalling > receptor activities > plasma membrane-localized receptor (GTG)
Triticum dicoccoides, MapMan bin assignment (PLAZA 5.0)

Identifier: 11.1.2.1.4
Parent bin: Phytohormone action > abscisic acid > perception and signalling > receptor activities

Genes assigned to this bin (2):
- TRIDC2BG066900
- TRIDC2AG063050
